N-acetylmuramate degradation in Viridibacillus arvi

Class: Amino-sugar metabolism. Proteins placed by automatic annotation (unreviewed entries).

Member: N-acetylmuramic acid 6-phosphate etherase (EC 4.2.1.126). Genes: murQ (AMD00_16845, A0A0M0LG11)
  N-acetyl-D-muramate 6-phosphate + H2O = N-acetyl-D-glucosamine 6-phosphate + (R)-lactate [RHEA:26410]
